Urea degradation in Bacillus velezensis FZB42

Class: Nitrogen metabolism. Proteins placed by automatic annotation (unreviewed entries).

Sub-pathway: CO(2) and NH(3) from urea (urease route)
Step 1 of 1: urease (EC 3.5.1.5). Genes: ureA (RBAM_033830, A7Z9N6)
  urea + 2 H2O + H(+) = hydrogencarbonate + 2 NH4(+) [RHEA:20557]
